L-serine biosynthesis in Pongo abelii

Class: Amino-acid biosynthesis. Proteins placed by automatic annotation (unreviewed entries).

Sub-pathway: L-serine from 3-phospho-D-glycerate
Step 1 of 3: phosphoglycerate dehydrogenase (EC 1.1.1.95); 2-oxoglutarate reductase (EC 1.1.1.399); (S)-malate dehydrogenase (NAD(+), oxaloacetate-forming) (EC 1.1.1.37). Genes: PHGDH (A0A6D2XTD0)
  (2R)-3-phosphoglycerate + NAD(+) = 3-phosphooxypyruvate + NADH + H(+) [RHEA:12641]
  (R)-2-hydroxyglutarate + NAD(+) = 2-oxoglutarate + NADH + H(+) [RHEA:49612]
  (S)-malate + NAD(+) = oxaloacetate + NADH + H(+) [RHEA:21432]
Step 2 of 3: phosphoserine transaminase (EC 2.6.1.52). Genes: PSAT1 (H2PSG7)
  O-phospho-L-serine + 2-oxoglutarate = 3-phosphooxypyruvate + L-glutamate [RHEA:14329]
Step 3 of 3: phosphoserine phosphatase (EC 3.1.3.3). Genes: PSPH (A0A6D2WSI6)
  O-phospho-L-serine + H2O = L-serine + phosphate [RHEA:21208]
  O-phospho-D-serine + H2O = D-serine + phosphate [RHEA:24873]

Not placed at a step:
Other members. Genes: PSAT1 (A0A2J8WPH6), ENSPPYG00000041170.1 (A0A8I5U0D8)
